# Carbon fixation in photosynthetic organisms - Bacillus thuringiensis serovar konkukian 97-27
KEGG pathway btk00710
Organism: Bacillus thuringiensis serovar konkukian 97-27 (Prokaryotes > Bacteria > Bacilli > Bacillus)
Genes are placed on KEGG's reference pathway by orthology. The organism may not use every step.
Class: Metabolism > Energy metabolism

## Reductive pentose phosphate cycle (Calvin cycle) (module M00165, partly present)
(1) CO2 + D-Ribulose 1,5-bisphosphate => 3-Phospho-D-glycerate. Reaction R00024. No gene is listed for this step.
(2) 3-Phospho-D-glycerate => 3-Phospho-D-glyceroyl phosphate. ATP + 3-Phospho-D-glycerate <=> ADP + 3-Phospho-D-glyceroyl phosphate (R01512, EC 2.7.2.3). Catalysed by phosphoglycerate kinase: pgk (BT9727_4817).
(3) 3-Phospho-D-glyceroyl phosphate => D-Glyceraldehyde 3-phosphate. D-Glyceraldehyde 3-phosphate + Orthophosphate + NAD+ <=> 3-Phospho-D-glyceroyl phosphate + NADH + H+ (R01061, EC 1.2.1.12, 1.2.1.59). Catalysed by glyceraldehyde 3-phosphate dehydrogenase (phosphorylating): gap (BT9727_4818); glyceraldehyde-3-phosphate dehydrogenase (NAD(P)+) (phosphorylating): gap (BT9727_4313). Alternatively: D-Glyceraldehyde 3-phosphate + Orthophosphate + NADP+ <=> 3-Phospho-D-glyceroyl phosphate + NADPH + H+ (R01063, EC 1.2.1.59). Catalysed by glyceraldehyde-3-phosphate dehydrogenase (NAD(P)+) (phosphorylating): gap.
(4) D-Glyceraldehyde 3-phosphate <=> Glycerone phosphate (R01015, EC 5.3.1.1). Catalysed by triosephosphate isomerase (TIM): tpiA (BT9727_4816).
(5) D-Glyceraldehyde 3-phosphate + Glycerone phosphate => D-Fructose 1,6-bisphosphate. D-Fructose 1,6-bisphosphate <=> Glycerone phosphate + D-Glyceraldehyde 3-phosphate (R01068, EC 4.1.2.13). Catalysed by fructose-bisphosphate aldolase, class II: fbaA (BT9727_2300), BT9727_5019.
(6) D-Fructose 1,6-bisphosphate => D-Fructose 6-phosphate. D-Fructose 1,6-bisphosphate + H2O <=> D-Fructose 6-phosphate + Orthophosphate (R00762, EC 3.1.3.11). Catalysed by fructose-1,6-bisphosphatase II: fbp (BT9727_4671), fbp (BT9727_5017).
(7) D-Fructose 6-phosphate + D-Glyceraldehyde 3-phosphate <=> D-Erythrose 4-phosphate + D-Xylulose 5-phosphate (R01067, EC 2.2.1.1). Catalysed by transketolase: tkt (BT9727_3165), tkt (BT9727_3436).
(8) D-Erythrose 4-phosphate + Glycerone phosphate => Sedoheptulose 1,7-bisphosphate. Sedoheptulose 1,7-bisphosphate <=> Glycerone phosphate + D-Erythrose 4-phosphate (R01829, EC 4.1.2.13). Catalysed by fructose-bisphosphate aldolase, class II: fbaA, BT9727_5019.
(9) From the product of step 7: D-Erythrose 4-phosphate + D-Fructose 6-phosphate => Sedoheptulose 7-phosphate + D-Glyceraldehyde 3-phosphate. Sedoheptulose 7-phosphate + D-Glyceraldehyde 3-phosphate <=> D-Erythrose 4-phosphate + D-Fructose 6-phosphate (R08575, EC 2.2.1.2). Catalysed by transaldolase: tal (BT9727_0581), tal (BT9727_3163).
(10) From the product of step 8: Sedoheptulose 1,7-bisphosphate => Sedoheptulose 7-phosphate. Reaction R01845. No gene is listed for this step.
(11) Sedoheptulose 7-phosphate + D-Glyceraldehyde 3-phosphate <=> D-Ribose 5-phosphate + D-Xylulose 5-phosphate (R01641, EC 2.2.1.1). Catalysed by transketolase: tkt.
(12) D-Ribose 5-phosphate <=> D-Ribulose 5-phosphate (R01056, EC 5.3.1.6). Catalysed by ribose 5-phosphate isomerase A: rpiA (BT9727_2554); ribose 5-phosphate isomerase B: rpi (BT9727_5000).
(13) From the product of step 11: D-Xylulose 5-phosphate => D-Ribulose 5-phosphate. D-Ribulose 5-phosphate <=> D-Xylulose 5-phosphate (R01529, EC 5.1.3.1). Catalysed by ribulose-phosphate 3-epimerase: rpe (BT9727_3601).
(14) D-Ribulose 5-phosphate => D-Ribulose 1,5-bisphosphate. Reaction R01523. No gene is listed for this step.

## Further reactions
- Oxaloacetate => (S)-Malate. (S)-Malate + NAD+ <=> Oxaloacetate + NADH + H+ (R00342, EC 1.1.1.37). Catalysed by malate dehydrogenase: mdh (BT9727_4321).
- Oxaloacetate => Phosphoenolpyruvate. ATP + Oxaloacetate <=> ADP + Phosphoenolpyruvate + CO2 (R00341, EC 4.1.1.49). Catalysed by phosphoenolpyruvate carboxykinase (ATP): pckA (BT9727_4501).
